Chorismate biosynthesis in Pukyongiella litopenaei

Class: Metabolic intermediate biosynthesis. Proteins placed by automatic annotation (unreviewed entries).

Sub-pathway: chorismate from D-erythrose 4-phosphate and phosphoenolpyruvate
Step 2 of 7: 3-dehydroquinate synthase (EC 4.2.3.4). Genes: aroB (C6Y53_16565, A0A2S0MTG3)
  7-phospho-2-dehydro-3-deoxy-D-arabino-heptonate = 3-dehydroquinate + phosphate [RHEA:21968]
Step 3 of 7: 3-dehydroquinate dehydratase (EC 4.2.1.10). Genes: aroQ (C6Y53_18460, A0A2S0MUA2)
  3-dehydroquinate = 3-dehydroshikimate + H2O [RHEA:21096]
Step 4 of 7: shikimate dehydrogenase (NADP(+)) (EC 1.1.1.25). Genes: aroE (C6Y53_09100, A0A2S0MPL7)
  shikimate + NADP(+) = 3-dehydroshikimate + NADPH + H(+) [RHEA:17737]
Step 5 of 7: shikimate kinase (EC 2.7.1.71). Genes: aroK (C6Y53_16560, A0A2S0MTE1)
  shikimate + ATP = 3-phosphoshikimate + ADP + H(+) [RHEA:13121]
Step 6 of 7: 3-phosphoshikimate 1-carboxyvinyltransferase (EC 2.5.1.19). Genes: aroA (C6Y53_10865, A0A2S0MQP4)
  3-phosphoshikimate + phosphoenolpyruvate = 5-O-(1-carboxyvinyl)-3-phosphoshikimate + phosphate [RHEA:21256]
Step 7 of 7: chorismate synthase (EC 4.2.3.5). Genes: aroC (C6Y53_11705, A0A2S0MQZ6)
  5-O-(1-carboxyvinyl)-3-phosphoshikimate = chorismate + phosphate [RHEA:21020]
